Other in Komagataella phaffii GS115
Subsystem of iMT1026V3 (YeastsModels), a genome-scale metabolic model of Komagataella phaffii GS115. It holds 10 reactions and 14 genes.

- H2O + CO2 ⇌ H+ + Bicarbonate in the cytosol. HCO3 equilibration reaction (EC 4.2.1.1), no gene assigned.
- H2O + CO2 ⇌ H+ + Bicarbonate in the mitochondria. HCO3 equilibration reaction (EC 4.2.1.1), no gene assigned.
- H+ + Bicarbonate ⇌ H2O + CO2 in the mitochondria. Carbonate dehydratase (EC 4.2.1.1), encoded by PAS_chr4_0578.
- H2O + CO2 ⇌ H+ + Bicarbonate in the nucleus. HCO3 equilibrium reaction, nuclear (EC 4.2.1.1), no gene assigned.
- H+ + 3-Sulfino-L-alanine → CO2 + Hypotaurine in the cytosol. 3-Sulfino-L-alanine carboxy-lyase (EC 4.1.1.29), encoded by PAS_chr3_0965 or PAS_chr2-1_0343.
- H2O + Leukotriene A4 → Leukotriene B4 in the cytosol. Leukotriene A-4 hydrolase (EC 3.3.2.6), encoded by PAS_chr2-1_0487.
- 2-Oxoglutarate + Oxygen + 4',5,7-trihydroxyflavan-4-one → CO2 + Succinate + Dihydrokaempferol in the cytosol. flavanone,2-oxoglutarate:oxygen oxidoreductase (3-hydroxylating) (EC 1.14.11.9), encoded by PAS_chr3_0366.
- H+ + NADPH + Dihydrokaempferol → NADP + cis-3,4-Leucopelargonidin in the cytosol. cis-3,4-leucopelargonidin:NADP+ 4-oxidoreductase (EC 1.1.1.219), encoded by PAS_chr3_0014 or PAS_chr3_0446 or PAS_chr3_0447 or PAS_chr3_0448 or PAS_chr3_0449 or PAS_chr4_0336.
- 2-Oxoglutarate + Oxygen + Taurine → H+ + CO2 + Succinate + Sulfite + Aminoacetaldehyde in the cytosol. Taurine dioxygenase (EC 1.14.11.17), encoded by PAS_chr2-1_0014 or PAS_chr2-1_0198 or PAS_c034_0014.
- 8 H+ + 6 Reduced ferredoxin + Sulfite → 3 H2O + 6 Oxidized ferredoxin + Hydrogen sulfide in the cytosol. Hydrogen-sulfide:ferredoxin oxidoreductase (EC 1.8.7.1), no gene assigned.